Organism: Glycine max
Source: MapMan bin assignment (MapMan store resource 533)

Genes assigned to this bin (2):
- LOC100795686 (AUGMIN subunit 6)
- LOC100807170 (AUGMIN subunit 6)

MapMan bin: Cytoskeleton organisation > microtubular network > microtubule Tubulin heterodimer formation > Augmin gamma-Tubulin Ring Complex recruiting complex > component AUG6
Identifier: 20.1.2.2.6
Parent bin: Cytoskeleton organisation > microtubular network > microtubule Tubulin heterodimer formation > Augmin gamma-Tubulin Ring Complex recruiting complex
